# Pinene, camphor and geraniol degradation - Pseudoalteromonas arctica
KEGG pathway part00907
Organism: Pseudoalteromonas arctica (Prokaryotes > Bacteria > other Gammaproteobacteria > Pseudoalteromonas)
The steps and any description are KEGG's general ones. This genome's genes are matched to them by orthology.
Class: Metabolism > Metabolism of terpenoids and polyketides

## Reactions
3-Hydroxy-3-(4-methylpent-3-en-1-yl)glutaryl-CoA => 7-Methyl-3-oxo-6-octenoyl-CoA. 3-Hydroxy-3-(4-methylpent-3-en-1-yl)glutaryl-CoA <=> 7-Methyl-3-oxo-6-octenoyl-CoA + Acetate (R08090, EC 4.1.3.4). Catalysed by hydroxymethylglutaryl-CoA lyase: hmgL (PARC_a2108).
7-Methyl-3-oxo-6-octenoyl-CoA => 5-Methylhex-4-enoyl-CoA. 7-Methyl-3-oxo-6-octenoyl-CoA + CoA <=> 5-Methylhex-4-enoyl-CoA + Acetyl-CoA (R08091, EC 2.3.1.16). Catalysed by acetyl-CoA acyltransferase: fadA (PARC_a0013), fadA (PARC_a2787).
(2E)-5-Methylhexa-2,4-dienoyl-CoA => 3-Hydroxy-5-methylhex-4-enoyl-CoA. (2E)-5-Methylhexa-2,4-dienoyl-CoA + H2O <=> 3-Hydroxy-5-methylhex-4-enoyl-CoA (R08093, EC 4.2.1.17). Catalysed by 3-hydroxyacyl-CoA dehydrogenase / enoyl-CoA hydratase / 3-hydroxybutyryl-CoA epimerase: fadJ (PARC_a2786); 3-hydroxyacyl-CoA dehydrogenase / enoyl-CoA hydratase / 3-hydroxybutyryl-CoA epimerase / enoyl-CoA isomerase: fadB (PARC_a0014).
3-Hydroxy-5-methylhex-4-enoyl-CoA => 5-Methyl-3-oxo-4-hexenoyl-CoA. 3-Hydroxy-5-methylhex-4-enoyl-CoA + NAD+ <=> 5-Methyl-3-oxo-4-hexenoyl-CoA + NADH + H+ (R08094, EC 1.1.1.35). Catalysed by 3-hydroxyacyl-CoA dehydrogenase / enoyl-CoA hydratase / 3-hydroxybutyryl-CoA epimerase: fadJ; 3-hydroxyacyl-CoA dehydrogenase / enoyl-CoA hydratase / 3-hydroxybutyryl-CoA epimerase / enoyl-CoA isomerase: fadB.
5-Methyl-3-oxo-4-hexenoyl-CoA => 3-Methylcrotonyl-CoA. 5-Methyl-3-oxo-4-hexenoyl-CoA + CoA <=> 3-Methylcrotonyl-CoA + Acetyl-CoA (R08095, EC 2.3.1.16). Catalysed by acetyl-CoA acyltransferase: fadA.
cis-2-Methyl-5-isopropylhexa-2,5-dienoyl-CoA => 3-Hydroxy-2,6-dimethyl-5-methylene-heptanoyl-CoA. cis-2-Methyl-5-isopropylhexa-2,5-dienoyl-CoA + H2O <=> 3-Hydroxy-2,6-dimethyl-5-methylene-heptanoyl-CoA (R06411, EC 4.2.1.17). Catalysed by 3-hydroxyacyl-CoA dehydrogenase / enoyl-CoA hydratase / 3-hydroxybutyryl-CoA epimerase: fadJ; 3-hydroxyacyl-CoA dehydrogenase / enoyl-CoA hydratase / 3-hydroxybutyryl-CoA epimerase / enoyl-CoA isomerase: fadB.
trans-2-Methyl-5-isopropylhexa-2,5-dienoyl-CoA => 3-Hydroxy-2,6-dimethyl-5-methylene-heptanoyl-CoA. trans-2-Methyl-5-isopropylhexa-2,5-dienoyl-CoA + H2O <=> 3-Hydroxy-2,6-dimethyl-5-methylene-heptanoyl-CoA (R06412, EC 4.2.1.17). Catalysed by 3-hydroxyacyl-CoA dehydrogenase / enoyl-CoA hydratase / 3-hydroxybutyryl-CoA epimerase: fadJ; 3-hydroxyacyl-CoA dehydrogenase / enoyl-CoA hydratase / 3-hydroxybutyryl-CoA epimerase / enoyl-CoA isomerase: fadB.
